Pathway: Alcoholism - Loxodonta africana (African savanna elephant)
KEGG pathway lav05034
Organism: Loxodonta africana (African savanna elephant) (Eukaryotes > Animals > Mammals > Proboscidea)
The steps and any description are KEGG's general ones. This genome's genes are matched to them by orthology.
Class: Human Diseases > Substance dependence

Alcoholism, also called dependence on alcohol (ethanol), is a chronic relapsing disorder that is progressive and has serious detrimental health outcomes. As one of the primary mediators of the rewarding effects of alcohol, dopaminergic ventral tegmental area (VTA) projections to the nucleus accumbens (NAc) have been identified. Acute exposure to alcohol stimulates dopamine release into the NAc, which activates D1 receptors, stimulating PKA signaling and subsequent CREB-mediated gene expression, whereas chronic alcohol exposure leads to an adaptive downregulation of this pathway, in particular of CREB function. The decreased CREB function in the NAc may promote the intake of drugs of abuse to achieve an increase in reward and thus may be involved in the regulation of positive affective states of addiction. PKA signaling also affects NMDA receptor activity and may play an important role in neuroadaptation in response to chronic alcohol exposure.

## Interactions and regulation (reference wiring, genes placed by orthology)
Ethanol inhibits GRIN1 group (GRIN1, GRIN2B, GRIN2C, GRIN2D, GRIN3A).
HDAC1 group (HDAC1, HDAC2, HDAC3, HDAC5, HDAC4, HDAC6, HDAC7, HDAC8, HDAC9, HDAC10, HDAC11) binds the complex of 100653969 [H2A] group (100653969 [H2A], 100655117 [H2A], 100655685 [H2A], 100656492 [H2A], 100656778 [H2A], 100657634 [H2A], 100658203 [H2A], 100659586 [H2A], 100659941 [H2A], 100659990 [H2A], 100660481 [H2A], 100661296 [H2A], 100662424 [H2A], 100662984 [H2A], 100666599 [H2A], 100666850 [H2A], 100667708 [H2A], 100669688 [H2A], 100669940 [H2A], 100670379 [H2A], 100670474 [H2A], 100671226 [H2A], 100671396 [H2A], 100672861 [H2A], 100673728 [H2A], 100674832 [H2A], 100675681 [H2A], 100676393 [H2A], 111748619 [H2A], 111752374 [H2A]) + 100657060 [H2B] group (100657060 [H2B], 100657920 [H2B], 100658765 [H2B], 100660148 [H2B], 100661012 [H2B], 100662145 [H2B], 100663269 [H2B], 100663722 [H2B], 100664570 [H2B], 100665018 [H2B], 100667137 [H2B], 100667419 [H2B], 100668844 [H2B], 100669124 [H2B], 100669973 [H2B], 100670660 [H2B], 100670942 [H2B], 100671682 [H2B], 100673143 [H2B], 100674008 [H2B], 100675119 [H2B], 100675393 [H2B], 100675398 [H2B], 100675676 [H2B], 111750617 [H2B]).
HAT1 binds the complex of 100665424 [H4] group (100665424 [H4], 100666280 [H4], 100670545 [H4], 100672832 [H4], 100673434 [H4], 100676110 [H4], 111752375 [H4], 111752376 [H4]) + H3-4 group (H3-4, 100654055 [H3], 100655240 [H3], 100655399 [H3], 100657350 [H3], 100658484 [H3], 100663551 [H3], 100664283 [H3], 100666562 [H3], 100668564 [H3], 100671112 [H3], 100672618 [H3], 111752372 [H3], 111752373 [H3]).
Dopamine activates DRD2 and DRD1.
DRD2 activates GNAI1 group (GNAI1, GNAI3, GNAI2, GNAO1, GNB1, GNB2, GNB3, GNB4, GNB5, GNG2, GNG3, GNG4, GNG5, GNG7, GNG10, GNG11, GNG12, GNG14, GNG13, GNGT1, GNGT2).
GNAI1 group activates ADCY5.
ADCY5 activates 3',5'-Cyclic AMP.
3',5'-Cyclic AMP activates PRKACB/PRKACA.
PRKACB/PRKACA activates CREB1 group (CREB1, ATF2, ATF4, CREB3L1, CREB3L2, CREB3L3, CREB3L4, CREB3, CREB5, ATF6B) by phosphorylation.
CREB1 group induces expression of CRH, NPY and BDNF.
BDNF activates NTRK2.
DRD1 activates 100655206 [GNAS]/100669226 [GNAS].
100655206 [GNAS]/100669226 [GNAS] activates ADCY5.
Ethanol inhibits SLC29A2/SLC29A1/SLC29A3.
Adenosine activates ADORA2A/ADORA2B.
ADORA2A/ADORA2B activates 100655206 [GNAS]/100669226 [GNAS].
SOS2/SOS1 activates KRAS/NRAS.
KRAS/NRAS activates ARAF/BRAF/RAF1.
ARAF/BRAF/RAF1 activates MAP2K1 by phosphorylation.
MAP2K1 activates MAPK3/MAPK1 by phosphorylation.
MAPK3/MAPK1 indirectly induces expression of PDYN.
CALM3 group (CALM3, CALML3, CALM1, CALM2, CALML4, 100658208 [CALM]) activates CAMKK1/CAMKK2 and KRAS/NRAS.
MAPK3/MAPK1 indirectly activates CREB1 group.
CREB1 group induces expression of FOSB.
CAMKK1/CAMKK2 activates CAMK4.
CAMK4 activates CREB1 group by phosphorylation.
PPP1CB/PPP1CC/PPP1CA inhibits GRIN1 group by dephosphorylation.
PKIA inhibits PRKACB/PRKACA.
PRKACB/PRKACA activates GRIN1 group by phosphorylation.

## Genes
MAOB (100661468): amine oxidase [flavin-containing] B isoform X1 [K00274; EC 1.4.3.4]
MAOA (100662037): amine oxidase [flavin-containing] A [K00274; EC 1.4.3.4]
CAMKK1 (100670920): LOW QUALITY PROTEIN: calcium/calmodulin-dependent protein kinase kinase 1 [K00908; EC 2.7.11.17]
DDC (100677538): aromatic-L-amino-acid decarboxylase [K01593; EC 4.1.1.28, 4.1.1.105]
CALM3 (100657612): calmodulin [K02183]
100658208: calmodulin [K02183]
CALML3 (100658962): calmodulin-like protein 3 [K02183]
CALM1 (100663507): calmodulin-1 [K02183]
CALM2 (100664679): calmodulin-2 [K02183]
CALML4 (100669885): calmodulin-like protein 4 isoform X1 [K02183]
SOS2 (100656200): son of sevenless homolog 2 isoform X1 [K03099]
SOS1 (100657379): LOW QUALITY PROTEIN: son of sevenless homolog 1 [K03099]
DRD1 (100668498): D(1A) dopamine receptor [K04144]
DRD2 (100671978): D(2) dopamine receptor [K04145]
ADORA2A (100653783): adenosine receptor A2a [K04266]
ADORA2B (100675139): adenosine receptor A2b [K04267]
PRKACB (100656966): cAMP-dependent protein kinase catalytic subunit beta isoform X1 [K04345; EC 2.7.11.11]
PRKACA (100674245): cAMP-dependent protein kinase catalytic subunit alpha [K04345; EC 2.7.11.11]
GNG12 (111750996): guanine nucleotide-binding protein G(I)/G(S)/G(O) subunit gamma-12 [K04347]
GNG14 (111751488): LOW QUALITY PROTEIN: putative guanine nucleotide-binding protein G(I)/G(S)/G(O) subunit gamma-14 [K04347]
BDNF (100667885): LOW QUALITY PROTEIN: brain-derived neurotrophic factor [K04355]
NTRK2 (100675363): LOW QUALITY PROTEIN: BDNF/NT-3 growth factors receptor [K04360; EC 2.7.10.1]
GRB2 (100655474): growth factor receptor-bound protein 2 [K04364]
BRAF (100664119): serine/threonine-protein kinase B-raf [K04365; EC 2.7.11.1]
RAF1 (100655727): RAF proto-oncogene serine/threonine-protein kinase isoform X1 [K04366; EC 2.7.11.1]
MAP2K1 (100667623): dual specificity mitogen-activated protein kinase kinase 1 [K04368; EC 2.7.12.2]
MAPK3 (100658240): mitogen-activated protein kinase 3 [K04371; EC 2.7.11.24]
MAPK1 (100665157): mitogen-activated protein kinase 1 [K04371; EC 2.7.11.24]
ATF4 (100662521): cyclic AMP-dependent transcription factor ATF-4 isoform X2 [K04374]
ATF2 (100657989): cyclic AMP-dependent transcription factor ATF-2 isoform X1 [K04450]
GNAO1 (100658419): guanine nucleotide-binding protein G(o) subunit alpha [K04534]
GNB1 (100673391): guanine nucleotide-binding protein G(I)/G(S)/G(T) subunit beta-1 [K04536]
GNB2 (100677127): guanine nucleotide-binding protein G(I)/G(S)/G(T) subunit beta-2 [K04537]
GNB4 (100669106): LOW QUALITY PROTEIN: guanine nucleotide-binding protein subunit beta-4 [K04538]
GNB5 (100674665): guanine nucleotide-binding protein subunit beta-5 isoform X1 [K04539]
GNG3 (100676083): guanine nucleotide-binding protein G(I)/G(S)/G(O) subunit gamma-3 [K04540]
GNG4 (100664179): guanine nucleotide-binding protein G(I)/G(S)/G(O) subunit gamma-4 [K04541]
GNG5 (100656403): guanine nucleotide-binding protein G(I)/G(S)/G(O) subunit gamma-5 [K04542]
GNG7 (100655407): guanine nucleotide-binding protein G(I)/G(S)/G(O) subunit gamma-7 [K04543]
GNG10 (100662559): guanine nucleotide-binding protein G(I)/G(S)/G(O) subunit gamma-10 [K04545]
GNG11 (111749727): guanine nucleotide-binding protein G(I)/G(S)/G(O) subunit gamma-11 [K04546]
GNG13 (100675882): guanine nucleotide-binding protein G(I)/G(S)/G(O) subunit gamma-13 [K04547]
GNGT1 (111749728): guanine nucleotide-binding protein G(T) subunit gamma-T1 [K04548]
GNGT2 (111751775): guanine nucleotide-binding protein G(I)/G(S)/G(O) subunit gamma-T2 [K04549]
GNAI1 (100666344): guanine nucleotide-binding protein G(i) subunit alpha-1 [K04630]
GNAI3 (100667957): LOW QUALITY PROTEIN: guanine nucleotide-binding protein G(k) subunit alpha [K04630]
GNAI2 (100670234): guanine nucleotide-binding protein G(i) subunit alpha-2 [K04630]
100655206: guanine nucleotide-binding protein G(s) subunit alpha isoform X1 [K04632]
100669226: neuroendocrine secretory protein 55-like [K04632]
SLC6A3 (100675742): sodium-dependent dopamine transporter [K05036]
GRIN1 (100663779): glutamate receptor ionotropic, NMDA 1 [K05208]
GRIN2B (100660738): LOW QUALITY PROTEIN: glutamate receptor ionotropic, NMDA 2B [K05210]
GRIN2C (100656237): LOW QUALITY PROTEIN: glutamate receptor ionotropic, NMDA 2C [K05211]
GRIN2D (100653538): LOW QUALITY PROTEIN: glutamate receptor ionotropic, NMDA 2D [K05212]
GRIN3A (100668524): glutamate receptor ionotropic, NMDA 3A [K05213]
NPY (100658837): pro-neuropeptide Y [K05232]
CRH (100673077): LOW QUALITY PROTEIN: corticoliberin [K05256]
CAMK4 (100671333): calcium/calmodulin-dependent protein kinase type IV isoform X1 [K05869; EC 2.7.11.17]
CREB1 (100675162): cyclic AMP-responsive element-binding protein 1 isoform X1 [K05870]
HDAC1 (100666845): histone deacetylase 1 isoform X2 [K06067; EC 3.5.1.98]
HDAC2 (100673540): LOW QUALITY PROTEIN: histone deacetylase 2 [K06067; EC 3.5.1.98]
PPP1CB (100660199): serine/threonine-protein phosphatase PP1-beta catalytic subunit [K06269; EC 3.1.3.16]
PPP1CC (100671604): serine/threonine-protein phosphatase PP1-gamma catalytic subunit [K06269; EC 3.1.3.16]
PPP1CA (100673814): LOW QUALITY PROTEIN: serine/threonine-protein phosphatase PP1-alpha catalytic subunit [K06269; EC 3.1.3.16]
SHC1 (100653766): SHC-transforming protein 1 isoform X2 [K06279]
CAMKK2 (100670181): LOW QUALITY PROTEIN: calcium/calmodulin-dependent protein kinase kinase 2 [K07359; EC 2.7.11.17]
GNB3 (100674807): guanine nucleotide-binding protein G(I)/G(S)/G(T) subunit beta-3 [K07825]
GNG2 (100668996): guanine nucleotide-binding protein G(I)/G(S)/G(O) subunit gamma-2 isoform X2 [K07826]
KRAS (100661512): GTPase KRas isoform X2 [K07827]
NRAS (100659051): GTPase NRas [K07828]
ADCY5 (100670244): LOW QUALITY PROTEIN: adenylate cyclase type 5 [K08045; EC 4.6.1.1]
SLC18A1 (100667118): chromaffin granule amine transporter isoform X1 [K08155]
SLC18A2 (100668348): synaptic vesicular amine transporter [K08155]
ARAF (100671404): serine/threonine-protein kinase A-Raf isoform X3 [K08845; EC 2.7.11.1]
FOSB (100676016): protein fosB [K09029]
CREB5 (100675079): cyclic AMP-responsive element-binding protein 5 isoform X1 [K09047]
CREB3L1 (100653565): cyclic AMP-responsive element-binding protein 3-like protein 1 [K09048]
CREB3L2 (100666211): cyclic AMP-responsive element-binding protein 3-like protein 2 [K09048]
CREB3L3 (100670574): cyclic AMP-responsive element-binding protein 3-like protein 3 [K09048]
CREB3L4 (100673694): cyclic AMP-responsive element-binding protein 3-like protein 4 [K09048]
CREB3 (100677344): cyclic AMP-responsive element-binding protein 3 isoform X1 [K09048]
ATF6B (100666885): cyclic AMP-dependent transcription factor ATF-6 beta isoform X2 [K09049]
100653969: histone H2A-beta, sperm-like [K11251]
100655117: histone H2A type 1-D [K11251]
100655685: histone H2A type 1 [K11251]
100656492: histone H2A type 2-B [K11251]
100656778: histone H2A type 2-C [K11251]
100657634: histone H2A type 2-A [K11251]
100658203: histone H2A type 2-A [K11251]
100659586: histone H2A-Bbd type 1 [K11251]
100659941: histone H2A.V [K11251]
100659990: histone H2A type 1-D-like [K11251]
100660481: histone H2A.Y [K11251]
100661296: histone H2A type 1-D [K11251]
100662424: histone H2A type 1-J [K11251]
100662984: histone H2A type 1 [K11251]
100666599: core histone macro-H2A.1 isoform X1 [K11251]
100666850: histone H2A type 1-B/E [K11251]
100667708: histone H2A type 1 [K11251]
100669688: histone H2A type 1-C [K11251]
100669940: core histone macro-H2A.2 [K11251]
100670379: histone H2A type 3-like [K11251]
100670474: histone H2A-Bbd type 2/3-like [K11251]
100671226: histone H2A type 3 [K11251]
100671396: histone H2A type 1-D [K11251]
100672861: histone H2A type 1-H [K11251]
100673728: histone H2A type 1 [K11251]
100674832: histone H2A type 1-H-like [K11251]
100675681: histone H2A type 1-A isoform X2 [K11251]
100676393: histone H2A.J [K11251]
111748619: histone H2A-Bbd type 1-like [K11251]
111752374: histone H2A type 1-D [K11251]
100657060: histone H2B type 2-E [K11252]
100657920: histone H2B type 1-L [K11252]
100658765: histone H2B type 2-F [K11252]
100660148: histone H2B type 1-N [K11252]
100661012: histone H2B type 1-H [K11252]
100662145: histone H2B type 1-F/J/L-like [K11252]
100663269: histone H2B type 1 [K11252]
100663722: histone H2B type 1 [K11252]
100664570: histone H2B type 1 [K11252]
100665018: histone H2B subacrosomal variant-like [K11252]
100667137: histone H2B type 1 [K11252]
100667419: histone H2B type 1 [K11252]
100668844: histone H2B type 1 [K11252]
100669124: histone H2B type 1-M [K11252]
100669973: histone H2B type 1 [K11252]
100670660: histone H2B type 3-B-like [K11252]
100670942: histone H2B type 3-B [K11252]
100671682: histone H2B type 1-B [K11252]
100673143: histone H2B type 1-K [K11252]
100674008: histone H2B type 1-J [K11252]
100675119: histone H2B type 1-A [K11252]
100675393: histone H2B type 1-B-like [K11252]
100675398: histone H2B type 1-A-like [K11252]
100675676: histone H2B type 1-B-like [K11252]
111750617: late histone H2B.L4-like [K11252]
100654055: histone H3.3 [K11253]
100655240: histone H3.3C-like [K11253]
100655399: histone H3.1 [K11253]
100657350: histone H3 [K11253]
100658484: histone H3 [K11253]
100663551: uncharacterized protein LOC100663551 [K11253]
100664283: histone H3 [K11253]
100666562: uncharacterized protein LOC100666562 [K11253]
100668564: histone H3.1 [K11253]
100671112: histone H3.1 [K11253]
H3-4 (100671512): histone H3.1 [K11253]
100672618: histone H3.3 [K11253]
111752372: histone H3.1 [K11253]
111752373: histone H3.1 [K11253]
100665424: histone H4 [K11254]
100666280: histone H4 [K11254]
100670545: histone H4 [K11254]
100672832: histone H4 [K11254]
100673434: histone H4 [K11254]
100676110: histone H4 [K11254]
111752375: histone H4 [K11254]
111752376: histone H4 [K11254]
HAT1 (100656378): histone acetyltransferase type B catalytic subunit [K11303; EC 2.3.1.48]
HDAC3 (100662346): LOW QUALITY PROTEIN: histone deacetylase 3 [K11404; EC 3.5.1.98]
HDAC8 (100662291): histone deacetylase 8 isoform X3 [K11405; EC 3.5.1.98]
HDAC5 (100657549): histone deacetylase 5 isoform X1 [K11406; EC 3.5.1.98]
HDAC4 (100676072): histone deacetylase 4 [K11406; EC 3.5.1.98]
HDAC6 (100677211): histone deacetylase 6 isoform X1 [K11407; EC 3.5.1.98]
HDAC7 (100656084): histone deacetylase 7 isoform X2 [K11408; EC 3.5.1.98]
HDAC9 (100663116): LOW QUALITY PROTEIN: histone deacetylase 9 [K11409; EC 3.5.1.98]
HDAC11 (100675184): histone deacetylase 11 isoform X1 [K11418; EC 3.5.1.98]
SLC29A2 (100654919): equilibrative nucleoside transporter 2 isoform X1 [K15014]
SLC29A1 (100656644): equilibrative nucleoside transporter 1 [K15014]
SLC29A3 (100673947): equilibrative nucleoside transporter 3 isoform X1 [K15014]
PDYN (100672044): proenkephalin-B [K15840]
PKIA (100657138): cAMP-dependent protein kinase inhibitor alpha [K15985]
SHC3 (100659669): SHC-transforming protein 3 [K17448]
SHC4 (100654827): SHC-transforming protein 4 [K17449]
HDAC10 (100659892): LOW QUALITY PROTEIN: histone deacetylase 10 [K18671; EC 3.5.1.98]
